# Longevity regulating pathway - multiple species - Poeciliopsis prolifica (blackstripe livebearer)
KEGG pathway pprl04213
Organism: Poeciliopsis prolifica (blackstripe livebearer) (Eukaryotes > Animals > Fishes > other Teleostei)
Derived from the reference map by orthology, which does not show that the pathway is active here.
Class: Organismal Systems > Aging

## Interactions and regulation (reference wiring, genes placed by orthology)
Key: -> activation, -| inhibition, => induced expression, =| repressed expression, --- binding, -+- dissociation, ..> indirect effect, -/- lost interaction, ... state change.
ins/insb -> insrb/insra
insrb/insra -> irs2b group (irs2b, si:ch211-284e13.4, si:ch73-335l21.1, 129379044 [IRS2])
irs2b group -> pik3cb group (pik3cb, pik3cd, pik3r2, pik3r1, 129352377 [PIK3CA_B_D], 129356935 [PIK3CA_B_D], 129362051 [PIK3CA_B_D], 129378132 [PIK3CA_B_D], 129362038 [PIK3R1_2_3], 129365858 [PIK3R1_2_3], 129377123 [PIK3R1_2_3], 129379152 [PIK3R1_2_3])
pik3cb group -> Phosphatidylinositol-3,4,5-trisphosphate
Phosphatidylinositol-3,4,5-trisphosphate -> akt2/akt3a/akt1
akt2/akt3a/akt1 -> adcy2a group (adcy2a, adcy2b, adcy3a, adcy5, adcy7, adcy8, adcy9a, 129362301 [ADCY1], 129377558 [ADCY1], 129369253 [ADCY3], 129370281 [ADCY6], 129372396 [ADCY6], si:dkey-206f10.1, 129351773 [ADCY8], 129354678 [ADCY8], 129363211 [ADCY9])
akt2/akt3a/akt1 -| foxo1a group (foxo1a, foxo3b, foxo3a, foxo6b, 129368705 [FOXO1]) (phosphorylation)
akt2/akt3a/akt1 -> mtor/rptor/akt1s1 (phosphorylation)
akt2/akt3a/akt1 -> prkaa2 group (prkaa2, prkaa1, prkab2, prkab1a, prkab1b, prkag3b, prkag1, prkag3a, 129356898 [PRKAG], 129356907 [PRKAG], 129361938 [PRKAG]) (indirect effect)
adcy2a group -> 3',5'-Cyclic AMP
3',5'-Cyclic AMP -> prkacaa group (prkacaa, prkacba, 129365798 [PKA], 129366903 [PKA])
prkacaa group -| foxo1a group (phosphorylation)
foxo1a group => sod2; cat; atg5
prkaa2 group -| mtor/rptor/akt1s1
mtor/rptor/akt1s1 -> rps6kb1b group (rps6kb1b, rps6kb1a, 129354032 [RPS6KB], 129355554 [RPS6KB]) (phosphorylation)
igf1/igf3 -> igf1ra/129364100 [IGF1R]
igf1ra/129364100 [IGF1R] -> kras/129361070 [HRAS]/zgc:55558
kras/129361070 [HRAS]/zgc:55558 -> pik3cb group
ins group (ins, insb, igf1, igf3) -> igf1ra/129364100 [IGF1R]
igf1ra/129364100 [IGF1R] -> si:ch211-284e13.4/si:ch73-335l21.1; pik3cb group
si:ch211-284e13.4/si:ch73-335l21.1 -> pik3cb group
akt2/akt3a/akt1 -| foxo3b/foxo3a/foxo6b (phosphorylation)
akt2/akt3a/akt1 -> mtor/rptor (phosphorylation)
foxo3b/foxo3a/foxo6b => sod2/129358091 [SOD1]; hspa8 group (hspa8, hspa8b, hspa1b, hspb6, 129371389 [HSPA1_6_8], 129373825 [HSPA1_6_8], 129373828 [HSPA1_6_8], 129368376 [CRYAB])
mtor/rptor -> rps6kb1b group (phosphorylation)
mtor/rptor -| eif4ebp2
eif4ebp2 => sod2/129358091 [SOD1]; hspa8 group
sirt1 -> foxo1a group
prkaa2 group -| mtor/rptor
129365224 [HDAC1_2] -| sirt1 (indirect effect)
insrb/insra -> si:ch211-284e13.4/si:ch73-335l21.1; pik3cd group (pik3cb, pik3cd, 129352377 [PIK3CA_B_D], 129356935 [PIK3CA_B_D], 129362051 [PIK3CA_B_D], 129378132 [PIK3CA_B_D])
si:ch211-284e13.4/si:ch73-335l21.1 -> pik3cd group
pik3cd group -> Phosphatidylinositol-3,4,5-trisphosphate
rps6kb1b group -| foxa2
foxa2 => sod2; cat
foxo3b/foxo3a/foxo6b => sod2; cat
sirt1 -> foxo3b/foxo3a/foxo6b

## Genes
129352377: phosphatidylinositol-4,5-bisphosphate 3-kinase catalytic subunit alpha/beta/delta [K00922; EC 2.7.1.153]
129356935: phosphatidylinositol-4,5-bisphosphate 3-kinase catalytic subunit alpha/beta/delta [K00922; EC 2.7.1.153]
pik3cb (129359132): phosphatidylinositol 4,5-bisphosphate 3-kinase catalytic subunit beta isoform [K00922; EC 2.7.1.153]
129362051: phosphatidylinositol-4,5-bisphosphate 3-kinase catalytic subunit alpha/beta/delta [K00922; EC 2.7.1.153]
pik3cd (129372285): phosphatidylinositol 4,5-bisphosphate 3-kinase catalytic subunit delta isoform isoform X1 [K00922; EC 2.7.1.153]
129378132: phosphatidylinositol-4,5-bisphosphate 3-kinase catalytic subunit alpha/beta/delta [K00922; EC 2.7.1.153]
pik3r2 (129361695): phosphatidylinositol 3-kinase regulatory subunit beta [K02649]
129362038: phosphoinositide-3-kinase regulatory subunit alpha/beta/delta [K02649]
129365858: phosphoinositide-3-kinase regulatory subunit alpha/beta/delta [K02649]
pik3r1 (129374116): phosphatidylinositol 3-kinase regulatory subunit alpha isoform X1 [K02649]
129377123: phosphoinositide-3-kinase regulatory subunit alpha/beta/delta [K02649]
129379152: phosphoinositide-3-kinase regulatory subunit alpha/beta/delta [K02649]
129361070: GTPase HRas [K02833]
hspa8 (129353998): heat shock cognate 71 kDa protein [K03283]
hspa8b (129369808): heat shock protein family A (Hsp70) member 8b [K03283]
129371389: LOW QUALITY PROTEIN: heat shock cognate 71 kDa protein-like [K03283]
hspa1b (129372274): heat shock 70 kDa protein-like [K03283]
129373825: LOW QUALITY PROTEIN: heat shock 70 kDa protein 1-like [K03283]
129373828: LOW QUALITY PROTEIN: heat shock 70 kDa protein 1-like [K03283]
clpb (129358727): ATP-dependent Clp protease ATP-binding subunit ClpB [K03695]
cat (129366756): catalase [K03781; EC 1.11.1.6]
prkacaa (129363168): protein kinase, cAMP-dependent, catalytic, alpha, genome duplicate a isoform X1 [K04345; EC 2.7.11.11]
129365798: cAMP-dependent protein kinase catalytic subunit beta-like [K04345; EC 2.7.11.11]
129366903: cAMP-dependent protein kinase catalytic subunit alpha [K04345; EC 2.7.11.11]
prkacba (129371377): protein kinase, cAMP-dependent, catalytic, beta a isoform X1 [K04345; EC 2.7.11.11]
akt2 (129359095): RAC-beta serine/threonine-protein kinase [K04456; EC 2.7.11.1]
akt3a (129359791): RAC-gamma serine/threonine-protein kinase isoform X1 [K04456; EC 2.7.11.1]
akt1 (129365197): RAC-alpha serine/threonine-protein kinase [K04456; EC 2.7.11.1]
ins (129354010): insulin [K04526]
insb (129362783): insulin [K04526]
insrb (129369059): insulin receptor b [K04527; EC 2.7.10.1]
insra (129377982): insulin receptor a [K04527; EC 2.7.10.1]
sod2 (129352459): superoxide dismutase, Fe-Mn family [K04564; EC 1.15.1.1]
129358091: superoxide dismutase [Cu-Zn]-like [K04565; EC 1.15.1.1]
129354032: ribosomal protein S6 kinase beta-2-like [K04688; EC 2.7.11.1]
129355554: LOW QUALITY PROTEIN: ribosomal protein S6 kinase beta-2-like [K04688; EC 2.7.11.1]
rps6kb1b (129358807): ribosomal protein S6 kinase beta-1 [K04688; EC 2.7.11.1]
rps6kb1a (129368593): ribosomal protein S6 kinase beta-1 [K04688; EC 2.7.11.1]
igf1ra (129361114): insulin-like growth factor 1a receptor isoform X1 [K05087; EC 2.7.10.1]
129364100: insulin-like growth factor 1 receptor [K05087; EC 2.7.10.1]
igf1 (129351491): insulin-like growth factor 1 [K05459]
igf3 (129371864): insulin-like growth factor 1 [K05459]
129365224: histone deacetylase 1-like [K06067; EC 3.5.1.98]
irs2b (129361135): insulin receptor substrate 2 [K07187]
129379044: insulin receptor substrate 2-like isoform X1 [K07187]
prkaa2 (129373576): 5'-AMP-activated protein kinase catalytic subunit alpha-2 isoform X1 [K07198; EC 2.7.11.31]
prkaa1 (129374305): 5'-AMP-activated protein kinase catalytic subunit alpha-1 [K07198; EC 2.7.11.31]
prkab2 (129362183): 5'-AMP-activated protein kinase, regulatory beta subunit [K07199]
prkab1a (129366622): 5'-AMP-activated protein kinase, regulatory beta subunit [K07199]
prkab1b (129372998): 5'-AMP-activated protein kinase, regulatory beta subunit [K07199]
prkag3b (129353157): 5'-AMP-activated protein kinase, regulatory gamma subunit [K07200]
129356898: 5'-AMP-activated protein kinase, regulatory gamma subunit [K07200]
129356907: 5'-AMP-activated protein kinase, regulatory gamma subunit [K07200]
prkag1 (129358374): 5'-AMP-activated protein kinase, regulatory gamma subunit [K07200]
129361938: 5'-AMP-activated protein kinase, regulatory gamma subunit [K07200]
prkag3a (129379038): 5'-AMP-activated protein kinase, regulatory gamma subunit [K07200]
foxo1a (129359011): forkhead box protein O1 [K07201]
129368705: forkhead box protein O1 [K07201]
mtor (129354790): serine/threonine-protein kinase mTOR isoform X1 [K07203; EC 2.7.11.1]
rptor (129366908): regulatory associated protein of mTOR [K07204]
zgc:55558 (129363290): GTPase KRas [K07827]
kras (129365107): GTPase KRas isoform X1 [K07827]
foxa2 (129365660): forkhead box protein A2, hepatocyte nuclear factor 3-beta [K08035]
129362301: adenylate cyclase type 1-like [K08041; EC 4.6.1.1]
129377558: adenylate cyclase type 1-like [K08041; EC 4.6.1.1]
adcy2a (129367614): adenylate cyclase type 2 [K08042; EC 4.6.1.1]
adcy2b (129376322): adenylate cyclase type 2b isoform X1 [K08042; EC 4.6.1.1]
adcy3a (129353749): adenylate cyclase type 3 isoform X1 [K08043; EC 4.6.1.1]
129369253: adenylate cyclase type 3-like [K08043; EC 4.6.1.1]
adcy5 (129360965): adenylate cyclase type 5 [K08045; EC 4.6.1.1]
129370281: adenylate cyclase type 6-like [K08046; EC 4.6.1.1]
129372396: adenylate cyclase type 6-like isoform X1 [K08046; EC 4.6.1.1]
adcy7 (129364417): adenylate cyclase type 7 isoform X1 [K08047; EC 4.6.1.1]
si:dkey-206f10.1 (129351152): adenylate cyclase type 8 [K08048; EC 4.6.1.1]
129351773: LOW QUALITY PROTEIN: adenylate cyclase type 8-like [K08048; EC 4.6.1.1]
adcy8 (129352689): LOW QUALITY PROTEIN: adenylate cyclase type 8 [K08048; EC 4.6.1.1]
129354678: adenylate cyclase type 8-like isoform X1 [K08048; EC 4.6.1.1]
129363211: adenylate cyclase type 9-like isoform X1 [K08049; EC 4.6.1.1]
adcy9a (129367296): adenylate cyclase type 9 [K08049; EC 4.6.1.1]
atg5 (129370864): autophagy-related protein 5 [K08339]
foxo3b (129352427): forkhead box protein O3 [K09408]
foxo3a (129365382): forkhead box protein O3 [K09408]
foxo6b (129376380): forkhead box protein O3 [K09408]
129368376: alpha-crystallin B chain-like [K09542]
hspb6 (129371408): heat shock protein beta-6 [K09542]
sirt1 (129352652): NAD-dependent protein deacetylase sirtuin 1 [K11411; EC 2.3.1.286]
si:ch211-284e13.4 (129368719): insulin receptor substrate 1 [K16172]
si:ch73-335l21.1 (129379495): insulin receptor substrate 1 [K16172]
akt1s1 (129373933): proline-rich AKT1 substrate 1 [K16184]
eif4ebp2 (129360116): eukaryotic translation initiation factor 4E binding protein 2 [K18644]
